UMP biosynthesis via salvage pathway in Deinobacterium chartae

Class: Pyrimidine metabolism. Proteins placed by automatic annotation (unreviewed entries).

Sub-pathway: UMP from uracil
Step 1 of 1: uracil phosphoribosyltransferase (EC 2.4.2.9). Genes: upp (HNR42_003525, A0A841I6M3)
  UMP + diphosphate = 5-phospho-alpha-D-ribose 1-diphosphate + uracil [RHEA:13017]

Sub-pathway: UMP from uridine
Step 1 of 1: uridine/cytidine kinase (EC 2.7.1.48). Genes: udk (HNR42_002613, A0A841I0J0)
  cytidine + ATP = CMP + ADP + H(+) [RHEA:24674]
  uridine + ATP = UMP + ADP + H(+) [RHEA:16825]
